Multi-process regulation > circadian clock system
Tripterygium wilfordii, MapMan bin assignment (PLAZA 5.0)

Identifier: 27.1
Parent bin: Multi-process regulation
Child terms with annotated genes: Multi-process regulation > circadian clock system > core oscillator protein (LHY/CCA1) (2); Multi-process regulation > circadian clock system > transcriptional CCA1 coregulator (CSU4) (1); Multi-process regulation > circadian clock system > evening oscillator protein (TOC1) (2); Multi-process regulation > circadian clock system > time-of-day-dependent expressed repressor (PRR) (5); Multi-process regulation > circadian clock system > morning element regulation (12); Multi-process regulation > circadian clock system > evening element regulation (17); Multi-process regulation > circadian clock system > circadian clock regulator (TIC) (3); Multi-process regulation > circadian clock system > circadian clock regulator (FIO1) (1); Multi-process regulation > circadian clock system > light-dependent circadian clock regulator (XCT) (1)

Multi-process regulation > circadian clock system > core oscillator protein (LHY/CCA1) (2):
- TWI14G1269
- TWI23G1207

Multi-process regulation > circadian clock system > transcriptional CCA1 coregulator (CSU4) (1):
TWI23G1026

Multi-process regulation > circadian clock system > evening oscillator protein (TOC1) (2):
TWI60G1095, TWI15G0625

Multi-process regulation > circadian clock system > time-of-day-dependent expressed repressor (PRR) (5):
TWI14G0272, TWI23G0042, TWI31G0136, TWI59G1255, TWI79G0853

Multi-process regulation > circadian clock system > morning element regulation (12):
TWI18G0336 TWI32G0051 TWI32G0247 TWI34G0775 TWI34G1853 TWI34G1897 TWI36G0943 TWI53G0636 TWI60G1078 TWI73G0531 TWI74G0100 TWI77G0512

Multi-process regulation > circadian clock system > evening element regulation (17):
TWI14G0069, TWI15G1156, TWI23G0811, TWI23G0999, TWI23G1024, TWI31G0591, TWI31G0643, TWI32G0138, TWI32G0713, TWI34G0767, TWI34G1285, TWI39G0156, TWI53G0515, TWI63G0867, TWI63G1285, TWI63G1309, TWI79G0652

Multi-process regulation > circadian clock system > circadian clock regulator (TIC) (3):
TWI09G0219, TWI53G2093, TWI73G0052

Multi-process regulation > circadian clock system > circadian clock regulator (FIO1) (1):
- TWI53G1223

Multi-process regulation > circadian clock system > light-dependent circadian clock regulator (XCT) (1):
TWI31G0803
